# Solute transport > primary active transport > V-type ATPase complex > peripheral V1 subcomplex > subunit F

Organism: Magnolia biondii
Source: MapMan bin assignment (PLAZA 5.0)

Genes assigned to this bin (2):
- MBI07_g21062_MAGBIO
- MBI10_g16831_MAGBIO

Identifier: 24.1.1.2.6
Parent bin: Solute transport > primary active transport > V-type ATPase complex > peripheral V1 subcomplex
